One subsystem of EMBL GEMs Nonlabens sediminis NBRC 100970, a genome-scale metabolic model of Nonlabens sediminis NBRC 100970: 43 reactions and 18 genes.
The model file names no subsystems; reactions are grouped by the subsystem or pathway that their identifiers have in BiGG, VMH, KEGG or MetaCyc, so a group may be only a fragment of its pathway.

1. 2 Phosphoglycolate transport inout via proton symport
   H+ [extracellular space] + 2-Phosphoglycolate [extracellular space] ⇌ 2-Phosphoglycolate [cytosol] + H+ [cytosol]

2. 4 aminobenzoate extracellular to cytosol
   4-Aminobenzoate [extracellular space] ⇌ 4-Aminobenzoate [cytosol]

3. L aspartate reversible transport via proton symport
   L-Aspartate [extracellular space] + H+ [extracellular space] ⇌ L-Aspartate [cytosol] + H+ [cytosol]
   Genes: WP_042280146.1

4. R R  butanediol transport
   R R 2 3 Butanediol [cytosol] ⇌ R R 2 3 Butanediol [extracellular space]

5. Cadmium transport out via ABC system, EC 3.6.3.46
   ATP [cytosol] + Cadmium [cytosol] + H2O [cytosol] → ADP [cytosol] + H+ [cytosol] + Phosphate [cytosol] + Cadmium [extracellular space]
   Genes: WP_085774374.1

6. Cobalt (Co+2) transport via diffusion (extracellular to cytoplasm)
   Co2+ [cytosol] ⇌ Co2+ [extracellular space]
   Genes: WP_085774609.1

7. Cys Gly transport in via symport
   Cys-Gly [extracellular space] + H+ [extracellular space] → Cys-Gly [cytosol] + H+ [cytosol]

8. D-alanine transport via proton symport
   D-Alanine [extracellular space] + H+ [extracellular space] ⇌ D-Alanine [cytosol] + H+ [cytosol]
   Genes: WP_060523896.1

9. Dodecanoate transport via proton symport
   Dodecanoate (n-C12:0) [periplasm] + H+ [periplasm] → Dodecanoate (n-C12:0) [cytosol] + H+ [cytosol]

10. D-serine transport via proton symport
   H+ [extracellular space] + D-Serine [extracellular space] ⇌ H+ [cytosol] + D-Serine [cytosol]
   Genes: WP_060523896.1

11. Iron (II) transport via ABC system
   ATP [cytosol] + H2O [cytosol] + Fe2+ [extracellular space] → ADP [cytosol] + Fe2+ [cytosol] + H+ [cytosol] + Phosphate [cytosol]
   Genes: WP_042276009.1 or WP_085775542.1

12. Iron  III  dicitrate transport via ABC system
   ATP [cytosol] + H2O [cytosol] + 2 Citrate [extracellular space] + Fe3+ [extracellular space] → ADP [cytosol] + 2 Citrate [cytosol] + Fe3+ [cytosol] + H+ [cytosol] + Phosphate [cytosol]
   Genes: WP_085775089.1

13. Glucose 1 phosphate transport via phosphate antiport
   2 Phosphate [cytosol] + D-Glucose 1-phosphate [extracellular space] → D-Glucose 1-phosphate [cytosol] + 2 Phosphate [extracellular space]

14. D galactose transport in via proton symport
   D-Galactose [extracellular space] + H+ [extracellular space] → D-Galactose [cytosol] + H+ [cytosol]
   Genes: WP_085774618.1

15. Galactitol transport via PEP:Pyr PTS
   Phosphoenolpyruvate [cytosol] + Galactitol [extracellular space] → Galactitol 1-phosphate [cytosol] + Pyruvate [cytosol]

16. Glucan transport via ATP transporter
   ATP [cytosol] + H2O [cytosol] + Beta-1,3/1,4-glucan (Barley, n=6, Glc beta1->3,4 Glc) [extracellular space] → ADP [cytosol] + H+ [cytosol] + Phosphate [cytosol] + Beta-1,3/1,4-glucan (Barley, n=6, Glc beta1->3,4 Glc) [cytosol]

17. Glucan transport via ATP transporter
   ATP [cytosol] + H2O [cytosol] + Beta-1,3/1,4-glucan (Barley, n=4, Glc beta1->3,4 Glc) [extracellular space] → ADP [cytosol] + H+ [cytosol] + Phosphate [cytosol] + Beta-1,3/1,4-glucan (Barley, n=4, Glc beta1->3,4 Glc) [cytosol]

18. L glutamate transport via proton symport  reversible
   L-Glutamate [extracellular space] + H+ [extracellular space] ⇌ L-Glutamate [cytosol] + H+ [cytosol]
   Genes: WP_042280146.1

19. Na+/glutamate symport
   L-Glutamate [extracellular space] + Sodium [extracellular space] → L-Glutamate [cytosol] + Sodium [cytosol]
   Genes: WP_042280146.1

20. H2CO3TP
   Carbonic acid [extracellular space] ⇌ Carbonic acid [cytosol]

21. Hexadecanoate transport via proton symport
   H+ [periplasm] + Hexadecanoate (n-C16:0) [periplasm] → H+ [cytosol] + Hexadecanoate (n-C16:0) [cytosol]
   Genes: WP_085775658.1

22. Hexanesulfonate transport via ABC system
   ATP [cytosol] + H2O [cytosol] + Hexanesulfonate [extracellular space] → ADP [cytosol] + H+ [cytosol] + Phosphate [cytosol] + Hexanesulfonate [cytosol]

23. Ydroxyphenylacetate transport in via proton symporter
   H+ [extracellular space] + 4-Hydroxyphenylacetate [extracellular space] ⇌ H+ [cytosol] + 4-Hydroxyphenylacetate [cytosol]

24. Inositol transport in via proton symport
   H+ [extracellular space] + Myo-Inositol [extracellular space] ⇌ H+ [cytosol] + Myo-Inositol [cytosol]

25. Potassium transport via uniport (facilitated diffusion)
   Potassium [extracellular space] → Potassium [cytosol]
   Genes: WP_042280364.1

26. L-leucine transport in via sodium symport
   L-Leucine [periplasm] + Sodium [periplasm] ⇌ L-Leucine [cytosol] + Sodium [cytosol]

27. L lysine transport out via proton antiport reversible
   L-Lysine [cytosol] + H+ [extracellular space] → H+ [cytosol] + L-Lysine [extracellular space]
   Genes: WP_085775146.1

28. Malate HNa lactate antiporter
   L-Lactate [cytosol] + Sodium [cytosol] + 2 H+ [extracellular space] + L-Malate [extracellular space] → 2 H+ [cytosol] + L-Malate [cytosol] + L-Lactate [extracellular space] + Sodium [extracellular space]
   Genes: WP_085774313.1

29. MAN1P transport inout via proton symport
   H+ [extracellular space] + D-Mannose 1-phosphate [extracellular space] ⇌ H+ [cytosol] + D-Mannose 1-phosphate [cytosol]

30. Mannotetraose transport via ABC transporter
   ATP [cytosol] + H2O [cytosol] + Mannotetraose [extracellular space] → ADP [cytosol] + H+ [cytosol] + Phosphate [cytosol] + Mannotetraose [cytosol]

31. Magnesium transport in/out via permease (no H+)
   Magnesium [extracellular space] → Magnesium [cytosol]
   Genes: WP_060523728.1 or WP_085774609.1

32. Manganese transport via ABC system, EC 3.6.3.35
   ATP [cytosol] + H2O [cytosol] + Mn2+ [extracellular space] → ADP [cytosol] + H+ [cytosol] + Mn2+ [cytosol] + Phosphate [cytosol]
   Genes: WP_060523622.1 and WP_085775351.1 and WP_085775352.1 and WP_085775715.1

33. Nickel transport via ABC system, EC 3.6.3.24
   ATP [cytosol] + H2O [cytosol] + Nickel [extracellular space] → ADP [cytosol] + H+ [cytosol] + Nickel [cytosol] + Phosphate [cytosol]

34. O-antigen unit (O5) translocase
   H+ [periplasm] + Undecaprenyl diphosphate galactose-rhamnose-mannose-abequose-acetyl [cytosol] → H+ [cytosol] + Undecaprenyl diphosphate galactose-rhamnose-mannose-abequose-acetyl [periplasm]

35. O-antigen unit (O5) translocase
   Undecaprenyl diphosphate galactose-rhamnose-mannose-abequose-acetyl [periplasm] → Undecaprenyl diphosphate galactose-rhamnose-mannose-abequose-acetyl [extracellular space]

36. Octadecanoate transport via proton symport
   H+ [periplasm] + Octadecanoate (n-C18:0) [periplasm] → H+ [cytosol] + Octadecanoate (n-C18:0) [cytosol]

37. Octadecenoate transport via proton symport
   H+ [periplasm] + Octadecenoate (n-C18:1) [periplasm] → H+ [cytosol] + Octadecenoate (n-C18:1) [cytosol]

38. L phenylalanine reversible transport via proton symport
   H+ [extracellular space] + L-Phenylalanine [extracellular space] ⇌ H+ [cytosol] + L-Phenylalanine [cytosol]

39. Sulfate transport in via proton symport
   H+ [extracellular space] + Sulfate [extracellular space] → H+ [cytosol] + Sulfate [cytosol]
   Genes: WP_085775111.1

40. Sulfur diffusion
   Sulfur [extracellular space] ⇌ Sulfur [cytosol]
   Genes: none (spontaneous)

41. L threonine reversible transport via proton symport
   H+ [extracellular space] + L-Threonine [extracellular space] ⇌ H+ [cytosol] + L-Threonine [cytosol]

42. Trehalose transport via PEP:Pyr PTS, EC 2.7.1.69
   Phosphoenolpyruvate [cytosol] + Trehalose [extracellular space] → Pyruvate [cytosol] + Alpha,alpha'-Trehalose 6-phosphate [cytosol]

43. Tetradecanoate transport via proton symport
   H+ [periplasm] + Tetradecanoate (n-C14:0) [periplasm] → H+ [cytosol] + Tetradecanoate (n-C14:0) [cytosol]

Subsystem: Transport